# Fatty acid biosynthesis - Halapricum salinum
KEGG pathway hsn00061
Organism: Halapricum salinum (Prokaryotes > Archaea > Methanobacteriota > Halapricum)
Projected from a reference pathway through KEGG orthologs, so not all of it need apply to this organism.
Class: Metabolism > Lipid metabolism

## Reactions
  Acetoacetyl-[acp] <=> (3R)-3-Hydroxybutanoyl-[acyl-carrier protein]. (3R)-3-Hydroxybutanoyl-[acyl-carrier protein] + NADP+ <=> Acetoacetyl-[acp] + NADPH + H+ (R04533, EC 1.1.1.100). Catalysed by 3-oxoacyl-[acyl-carrier protein] reductase: DV733_04320, fabG (DV733_16905), DV733_11440, DV733_04580.
  3-Oxohexanoyl-[acp] <=> (3R)-3-Hydroxyhexanoyl-[acyl-carrier protein]. (3R)-3-Hydroxyhexanoyl-[acyl-carrier protein] + NADP+ <=> 3-Oxohexanoyl-[acp] + NADPH + H+ (R04953, EC 1.1.1.100). Catalysed by 3-oxoacyl-[acyl-carrier protein] reductase: DV733_04320, fabG, DV733_11440, DV733_04580.
  3-Oxooctanoyl-[acp] <=> (3R)-3-Hydroxyoctanoyl-[acyl-carrier protein]. (3R)-3-Hydroxyoctanoyl-[acyl-carrier protein] + NADP+ <=> 3-Oxooctanoyl-[acp] + NADPH + H+ (R04536, EC 1.1.1.100). Catalysed by 3-oxoacyl-[acyl-carrier protein] reductase: DV733_04320, fabG, DV733_11440, DV733_04580.
  3-Oxodecanoyl-[acp] <=> (3R)-3-Hydroxydecanoyl-[acyl-carrier protein]. (3R)-3-Hydroxydecanoyl-[acyl-carrier protein] + NADP+ <=> 3-Oxodecanoyl-[acp] + NADPH (R04534, EC 1.1.1.100). Catalysed by 3-oxoacyl-[acyl-carrier protein] reductase: DV733_04320, fabG, DV733_11440, DV733_04580.
  3-Oxododecanoyl-[acp] <=> (3R)-3-Hydroxydodecanoyl-[acyl-carrier protein]. (3R)-3-Hydroxydodecanoyl-[acyl-carrier protein] + NADP+ <=> 3-Oxododecanoyl-[acp] + NADPH + H+ (R04964, EC 1.1.1.100). Catalysed by 3-oxoacyl-[acyl-carrier protein] reductase: DV733_04320, fabG, DV733_11440, DV733_04580.
  3-Oxotetradecanoyl-[acp] <=> (3R)-3-Hydroxytetradecanoyl-[acyl-carrier protein]. (3R)-3-Hydroxytetradecanoyl-[acyl-carrier protein] + NADP+ <=> 3-Oxotetradecanoyl-[acp] + NADPH + H+ (R04566, EC 1.1.1.100). Catalysed by 3-oxoacyl-[acyl-carrier protein] reductase: DV733_04320, fabG, DV733_11440, DV733_04580.
  3-Oxohexadecanoyl-[acp] <=> (3R)-3-Hydroxypalmitoyl-[acyl-carrier protein]. (3R)-3-Hydroxypalmitoyl-[acyl-carrier protein] + NADP+ <=> 3-Oxohexadecanoyl-[acp] + NADPH + H+ (R04543, EC 1.1.1.100). Catalysed by 3-oxoacyl-[acyl-carrier protein] reductase: DV733_04320, fabG, DV733_11440, DV733_04580.
  Acetyl-CoA <=> Malonyl-CoA. ATP + Acetyl-CoA + HCO3- <=> ADP + Orthophosphate + Malonyl-CoA (R00742, EC 6.4.1.2). Catalysed by acetyl-CoA/propionyl-CoA/long-chain acyl-CoA carboxylase, biotin carboxylase, biotin carboxyl carrier protein: DV733_16495.
  Acetyl-CoA + Malonyl-[acyl-carrier protein] => Acetoacetyl-[acp]. Acetyl-CoA + Malonyl-[acyl-carrier protein] <=> Acetoacetyl-[acp] + CoA + CO2 (R10707, EC 2.3.1.180). Catalysed by 3-oxoacyl-[acyl-carrier-protein] synthase III: DV733_16610.
  Hexadecanoic acid => Palmitoyl-CoA. ATP + Hexadecanoic acid + CoA <=> AMP + Palmitoyl-CoA + Diphosphate (R01280, EC 6.2.1.3). Catalysed by long-chain-fatty-acid---CoA ligase: DV733_16320.
  3-Oxoacyl-[acyl-carrier protein] <=> (3R)-3-Hydroxyacyl-[acyl-carrier protein]. (3R)-3-Hydroxyacyl-[acyl-carrier protein] + NADP+ <=> 3-Oxoacyl-[acyl-carrier protein] + NADPH + H+ (R02767, EC 1.1.1.100). Catalysed by 3-oxoacyl-[acyl-carrier protein] reductase: DV733_04320, fabG, DV733_11440, DV733_04580.
  3-Oxostearoyl-[acp] <=> (3R)-3-Hydroxyoctadecanoyl-[acyl-carrier protein]. 3-Oxostearoyl-[acp] + NADPH + H+ <=> (3R)-3-Hydroxyoctadecanoyl-[acyl-carrier protein] + NADP+ (R07763, EC 1.1.1.100). Catalysed by 3-oxoacyl-[acyl-carrier protein] reductase: DV733_04320, fabG, DV733_11440, DV733_04580.
  Long-chain fatty acid => Long-chain acyl-CoA. ATP + Long-chain fatty acid + CoA <=> AMP + Diphosphate + Long-chain acyl-CoA (R00390, EC 6.2.1.3). Catalysed by long-chain-fatty-acid---CoA ligase: DV733_16320.

## Modules complete in this genome
  beta-Oxidation, acyl-CoA synthesis (M00086)
